A KEGG organism pathway
Organism: Dechloromonas aquae (Prokaryotes > Bacteria > Betaproteobacteria > Dechloromonas)
Projected from a reference pathway through KEGG orthologs, so not all of it need apply to this organism.
Only part of this genome's gene assignments is listed here.

[Reactions]
* UDP-N-acetyl-alpha-D-glucosamine => UDP-N-acetyl-3-(1-carboxyvinyl)-D-glucosamine. Phosphoenolpyruvate + UDP-N-acetyl-alpha-D-glucosamine <=> UDP-N-acetyl-3-(1-carboxyvinyl)-D-glucosamine + Orthophosphate (R00660, EC 2.5.1.7). Catalysed by UDP-N-acetylglucosamine 1-carboxyvinyltransferase: murA (VX159_03495).
* UDP-N-acetyl-3-(1-carboxyvinyl)-D-glucosamine => UDP-N-acetylmuramate. UDP-N-acetylmuramate + NAD+ <=> UDP-N-acetyl-3-(1-carboxyvinyl)-D-glucosamine + NADH + H+ (R03191, EC 1.3.1.98). Catalysed by UDP-N-acetylmuramate dehydrogenase: murB (VX159_15805).
* UDP-N-acetylmuramate => UDP-N-acetylmuramoyl-L-alanine. ATP + UDP-N-acetylmuramate + L-Alanine <=> ADP + Orthophosphate + UDP-N-acetylmuramoyl-L-alanine (R03193, EC 6.3.2.8). Catalysed by UDP-N-acetylmuramate--alanine ligase: murC (VX159_13335).
* UDP-N-acetylmuramoyl-L-alanine => UDP-N-acetylmuramoyl-L-alanyl-D-glutamate. ATP + UDP-N-acetylmuramoyl-L-alanine + D-Glutamate <=> ADP + Orthophosphate + UDP-N-acetylmuramoyl-L-alanyl-D-glutamate (R02783, EC 6.3.2.9). Catalysed by UDP-N-acetylmuramoylalanine--D-glutamate ligase: murD (VX159_13350).
* UDP-N-acetylmuramoyl-L-alanyl-gamma-D-glutamyl-L-lysine + D-Alanyl-D-alanine => UDPMurNAc(oyl-L-Ala-D-gamma-Glu-L-Lys-D-Ala-D-Ala). ATP + UDP-N-acetylmuramoyl-L-alanyl-gamma-D-glutamyl-L-lysine + D-Alanyl-D-alanine <=> ADP + Orthophosphate + UDPMurNAc(oyl-L-Ala-D-gamma-Glu-L-Lys-D-Ala-D-Ala) (R04573, EC 6.3.2.10). Catalysed by UDP-N-acetylmuramoyl-tripeptide--D-alanyl-D-alanine ligase: murF (VX159_13360).
* UDPMurNAc(oyl-L-Ala-D-gamma-Glu-L-Lys-D-Ala-D-Ala) + di-trans,poly-cis-Undecaprenyl phosphate => MurAc(oyl-L-Ala-D-gamma-Glu-L-Lys-D-Ala-D-Ala)-diphospho-undecaprenol. UDPMurNAc(oyl-L-Ala-D-gamma-Glu-L-Lys-D-Ala-D-Ala) + di-trans,poly-cis-Undecaprenyl phosphate <=> UMP + MurAc(oyl-L-Ala-D-gamma-Glu-L-Lys-D-Ala-D-Ala)-diphospho-undecaprenol (R05629, EC 2.7.8.13). Catalysed by phospho-N-acetylmuramoyl-pentapeptide-transferase: mraY (VX159_13355).
* MurAc(oyl-L-Ala-D-gamma-Glu-L-Lys-D-Ala-D-Ala)-diphospho-undecaprenol => Undecaprenyl-diphospho-N-acetylmuramoyl-(N-acetylglucosamine)-L-alanyl-gamma-D-glutamyl-L-lysyl-D-alanyl-D-alanine. MurAc(oyl-L-Ala-D-gamma-Glu-L-Lys-D-Ala-D-Ala)-diphospho-undecaprenol + UDP-N-acetyl-alpha-D-glucosamine <=> Undecaprenyl-diphospho-N-acetylmuramoyl-(N-acetylglucosamine)-L-alanyl-gamma-D-glutamyl-L-lysyl-D-alanyl-D-alanine + UDP (R05662, EC 2.4.1.227). Catalysed by UDP-N-acetylglucosamine--N-acetylmuramyl-(pentapeptide) pyrophosphoryl-undecaprenol N-acetylglucosamine transferase: murG (VX159_13340).
* UDP-N-acetylmuramoyl-L-alanyl-gamma-D-glutamyl-meso-2,6-diaminopimelate + D-Alanyl-D-alanine => UDP-N-acetylmuramoyl-L-alanyl-D-glutamyl-6-carboxy-L-lysyl-D-alanyl-D-alanine. ATP + UDP-N-acetylmuramoyl-L-alanyl-gamma-D-glutamyl-meso-2,6-diaminopimelate + D-Alanyl-D-alanine <=> ADP + Orthophosphate + UDP-N-acetylmuramoyl-L-alanyl-D-glutamyl-6-carboxy-L-lysyl-D-alanyl-D-alanine (R04617, EC 6.3.2.10). Catalysed by UDP-N-acetylmuramoyl-tripeptide--D-alanyl-D-alanine ligase: murF.
* UDP-N-acetylmuramoyl-L-alanyl-D-glutamyl-6-carboxy-L-lysyl-D-alanyl-D-alanine + di-trans,poly-cis-Undecaprenyl phosphate => Undecaprenyl-diphospho-N-acetylmuramoyl-L-alanyl-D-glutamyl-meso-2,6-diaminopimeloyl-D-alanyl-D-alanine. UDP-N-acetylmuramoyl-L-alanyl-D-glutamyl-6-carboxy-L-lysyl-D-alanyl-D-alanine + di-trans,poly-cis-Undecaprenyl phosphate <=> UMP + Undecaprenyl-diphospho-N-acetylmuramoyl-L-alanyl-D-glutamyl-meso-2,6-diaminopimeloyl-D-alanyl-D-alanine (R05630, EC 2.7.8.13). Catalysed by phospho-N-acetylmuramoyl-pentapeptide-transferase: mraY.
* Undecaprenyl-diphospho-N-acetylmuramoyl-L-alanyl-D-glutamyl-meso-2,6-diaminopimeloyl-D-alanyl-D-alanine => Undecaprenyl-diphospho-N-acetylmuramoyl-(N-acetylglucosamine)-L-alanyl-D-glutamyl-meso-2,6-diaminopimeloyl-D-alanyl-D-alanine. Undecaprenyl-diphospho-N-acetylmuramoyl-L-alanyl-D-glutamyl-meso-2,6-diaminopimeloyl-D-alanyl-D-alanine + UDP-N-acetyl-alpha-D-glucosamine <=> Undecaprenyl-diphospho-N-acetylmuramoyl-(N-acetylglucosamine)-L-alanyl-D-glutamyl-meso-2,6-diaminopimeloyl-D-alanyl-D-alanine + UDP (R05032, EC 2.4.1.227). Catalysed by UDP-N-acetylglucosamine--N-acetylmuramyl-(pentapeptide) pyrophosphoryl-undecaprenol N-acetylglucosamine transferase: murG.
* UDP-N-acetyl-3-(1-carboxyvinyl)-D-glucosamine => UDP-N-acetylmuramate. UDP-N-acetylmuramate + NADP+ <=> UDP-N-acetyl-3-(1-carboxyvinyl)-D-glucosamine + NADPH + H+ (R03192, EC 1.3.1.98). Catalysed by UDP-N-acetylmuramate dehydrogenase: murB.
* trans,trans-Farnesyl diphosphate => di-trans,poly-cis-Undecaprenyl diphosphate. trans,trans-Farnesyl diphosphate + 8 Isopentenyl diphosphate <=> di-trans,poly-cis-Undecaprenyl diphosphate + 8 Diphosphate (R06447, EC 2.5.1.31). Catalysed by undecaprenyl diphosphate synthase: uppS (VX159_09840).

[Other genes on the map]
* ftsW (VX159_13345): peptidoglycan glycosyltransferase [K03588; EC 2.4.99.28]
* mtgA (VX159_00675): peptidoglycan glycosyltransferase [K03814; EC 2.4.99.28]
* VX159_14855: penicillin-binding protein 1A [K05366; EC 2.4.99.28, 3.4.16.4]
* mrdA (VX159_15640): penicillin-binding protein 2 [K05515; EC 3.4.16.4]
* rodA (VX159_15645): peptidoglycan glycosyltransferase [K05837; EC 2.4.99.28]

Name of this pathway: Peptidoglycan biosynthesis - Dechloromonas aquae
KEGG pathway daj00550
Class: Metabolism > Glycan biosynthesis and metabolism
